Organism: Malus domestica
Source: MapMan bin assignment (PLAZA 5.0)

Genes assigned to this bin (7):
MD03G1051600, MD04G1174500, MD05G1324700, MD10G1302500, MD11G1053500, MD11G1053700, MD12G1188100

MapMan bin: RNA biosynthesis > transcriptional regulation > B3  transcription factor superfamily > transcription factor (LAV-VAL)
Identifier: 15.5.5.4
Parent bin: RNA biosynthesis > transcriptional regulation > B3  transcription factor superfamily
